Clusters of the STRING functional association network
Organism: Emergencia timonensis
Each line gives the genes, then the name.

DW099_17910, DW099_18185, DW099_18190, DW099_18195, DW099_18200, DW099_18205, DW099_18420, DW099_18620, pepT, DW099_14805, DW099_14780, GCA_900086585_01779, mgtE, DW099_14130, DW099_14120, DW099_13575, DW099_13570, GCA_900086585_02400, GCA_900086585_02401, GCA_900086585_02402, GCA_900086585_02403, GCA_900086585_02404, DW099_01400, DW099_01405, DW099_01410, DW099_01600, DW099_01605, DW099_01610, DW099_01615, DW099_01620, DW099_01885, DW099_03750, GCA_900086585_03037, GCA_900086585_03038, GCA_900086585_03039, GCA_900086585_03040, GCA_900086585_03041, DW099_03755, DW099_03760, DW099_03765, GCA_900086585_03045, DW099_04670, DW099_04675, DW099_04680, DW099_07940, DW099_08020, DW099_08025, DW099_08625, DW099_08630, DW099_08635, GCA_900086585_04316, DW099_09805 -> Mixed, incl. Potassium ion transport, and Glutathione metabolism
DW099_18185, DW099_18190, DW099_18195, DW099_18200, DW099_18205, DW099_01885, DW099_03750, GCA_900086585_03037, GCA_900086585_03038, GCA_900086585_03039, GCA_900086585_03040, GCA_900086585_03041, DW099_03755, DW099_03760, DW099_03765, GCA_900086585_03045, DW099_04670, DW099_04675, DW099_04680, DW099_07940, DW099_08625, DW099_08630, DW099_08635 -> Mixed, incl. Potassium ion transport, and Glutathione metabolism
DW099_18185, DW099_18190, DW099_18195, DW099_18200, DW099_18205, DW099_01885, DW099_04670, DW099_04675, DW099_04680, DW099_08625, DW099_08630, DW099_08635 -> Potassium ion transport, and Conserved hypothetical protein 698
DW099_18185, DW099_18190, DW099_18195, DW099_18200, DW099_18205 -> Mixed, incl. TrkA-N domain, and Conserved hypothetical protein 698
GCA_900086585_03038, GCA_900086585_03039, GCA_900086585_03041, DW099_03755, DW099_03760, DW099_03765, GCA_900086585_03045 -> Mixed, incl. Undecaprenyl-diphosphatase activity, and Regulator of K+ conductance, N-terminal
DW099_17910, DW099_18420, DW099_14805, DW099_14780, GCA_900086585_01779, mgtE, DW099_14130, DW099_14120, GCA_900086585_02400, GCA_900086585_02401, GCA_900086585_02402, GCA_900086585_02403, GCA_900086585_02404, DW099_01400, DW099_01405, DW099_01410, DW099_01600, DW099_01605, DW099_01610, DW099_01615, DW099_01620, DW099_08020, DW099_08025, GCA_900086585_04316, DW099_09805 -> Mostly uncharacterized, incl. HxlR-like helix-turn-helix, and PemK-like, MazF-like toxin of type II toxin-antitoxin system
DW099_17910, DW099_14780, DW099_01400, DW099_01405, DW099_01410, DW099_01600, DW099_01605, DW099_01610, DW099_01615, DW099_01620, DW099_08020, DW099_08025, GCA_900086585_04316, DW099_09805 -> Mostly uncharacterized, incl. PC4-like, and Phosphotransferase system (PTS)
DW099_17910, DW099_14780, DW099_08020, DW099_08025, DW099_09805 -> Mixed, incl. Phosphotransferase system (PTS), and Putative ABC-transporter type IV
DW099_01600, DW099_01605, DW099_01610, DW099_01615, DW099_01620 -> Mixed, incl. Transcription regulator PadR, N-terminal, and Signal
DW099_18420, DW099_14805, GCA_900086585_02400, GCA_900086585_02401, GCA_900086585_02402, GCA_900086585_02403, GCA_900086585_02404 -> Mixed, incl. HxlR-like helix-turn-helix, and Deubiquitinase activity
GCA_900086585_00378, DW099_17590, GCA_900086585_00380, GCA_900086585_00381, DW099_17595, DW099_17600, DW099_11250, DW099_11255, DW099_14025, DW099_14020, DW099_00670, DW099_00675, DW099_00680, DW099_00685, DW099_00690, DW099_01415, DW099_01420, DW099_01425, DW099_01430, DW099_01705, DW099_01710, DW099_01715, DW099_02085, DW099_02090, DW099_02095, DW099_02560, DW099_02565, DW099_02570, DW099_02575, DW099_02580, DW099_02585, DW099_07030, DW099_07035, DW099_07040, DW099_07045, DW099_07050, DW099_07055, DW099_07060, DW099_07065 -> Mostly uncharacterized, incl. L-lysine transport, and YibE/F-like
DW099_00670, DW099_00675, DW099_00680, DW099_00685, DW099_00690, DW099_01415, DW099_01420, DW099_01425, DW099_01430, DW099_02085, DW099_02090, DW099_02095, DW099_07030, DW099_07035, DW099_07040, DW099_07045, DW099_07050, DW099_07055, DW099_07060, DW099_07065 -> Mostly uncharacterized, incl. Hint domain N-terminal, and Lipoprotein
DW099_07030, DW099_07035, DW099_07040, DW099_07045, DW099_07050, DW099_07055, DW099_07060, DW099_07065 -> Mixed, incl. Carbohydrate-binding domain-containing protein Cthe_2159, and CYTH-like domain superfamily
DW099_00670, DW099_00675, DW099_00680, DW099_00685, DW099_00690 -> Mixed, incl. HEAT, type 2, and YjgF/YER057c/UK114 family
DW099_08400, DW099_08405, DW099_08410, DW099_08415, rsgA, pknB, DW099_08435, DW099_08440, DW099_08445, fmt, def-2, asnA, queH -> Mostly uncharacterized, incl. NusB family, and PASTA domain
GCA_900086585_00378, DW099_17590, GCA_900086585_00380, GCA_900086585_00381, DW099_17595, DW099_17600, DW099_11250, DW099_11255, DW099_14025, DW099_14020, DW099_01705, DW099_01710, DW099_01715, DW099_02560, DW099_02565, DW099_02570, DW099_02575, DW099_02580, DW099_02585 -> Mixed, incl. L-lysine transport, and YibE/F-like
DW099_11250, DW099_11255, DW099_14025, DW099_14020, DW099_01705, DW099_01710, DW099_01715, DW099_02560, DW099_02565, DW099_02570, DW099_02575, DW099_02580, DW099_02585 -> Mixed, incl. L-lysine transport, and YibE/F-like
DW099_11250, DW099_11255, DW099_14025, DW099_14020, DW099_01705, DW099_01710, DW099_01715 -> Mixed, incl. YibE/F-like, and L-lysine transport
rsgA, pknB, DW099_08435, DW099_08440, DW099_08445, fmt, def-2 -> Mixed, incl. NusB family, and PASTA domain
DW099_02560, DW099_02565, DW099_02570, DW099_02575, DW099_02580, DW099_02585 -> Mixed, incl. L-lysine transport, and Chloroalkane and chloroalkene degradation
GCA_900086585_00378, DW099_17590, GCA_900086585_00380, GCA_900086585_00381, DW099_17595, DW099_17600 -> Mixed, incl. L-lysine transport, and NADPH-dependent FMN reductase
DW099_15370, DW099_15375, DW099_15380, DW099_15385, GCA_900086585_00091, DW099_11385, DW099_11390, DW099_13785, DW099_13780, DW099_13775, DW099_13770, typA, GCA_900086585_02884, DW099_02890, DW099_02900, DW099_02905, DW099_02910, DW099_02915, DW099_02920, DW099_02925, DW099_06240, DW099_06245, DW099_06250, nhaC-15, DW099_06260, DW099_06265, DW099_06270, GCA_900086585_03578, DW099_07580, DW099_07585, DW099_07590, DW099_07595, DW099_08045, DW099_08050, DW099_08055, DW099_08060, DW099_08065 -> Mixed, incl. Amidohydrolase 3, and Bacterial transcriptional activator domain
DW099_11385, DW099_11390, DW099_13785, DW099_13780, DW099_13775, DW099_13770, typA, GCA_900086585_02884, DW099_02890, DW099_02900, DW099_02905, DW099_02910, DW099_02915, DW099_02920, DW099_02925, DW099_06240, DW099_06245, DW099_06250, nhaC-15, DW099_06260, DW099_06265, DW099_06270, GCA_900086585_03578, DW099_07580, DW099_07585, DW099_07590, DW099_07595, DW099_08045, DW099_08050, DW099_08055, DW099_08060, DW099_08065 -> Mixed, incl. Amidohydrolase 3, and Bacterial transcriptional activator domain
DW099_11385, DW099_11390, DW099_13785, DW099_13780, DW099_13775, DW099_13770, typA, GCA_900086585_02884, DW099_02890, DW099_02900, DW099_02905, DW099_02910, DW099_02915, DW099_02920, DW099_02925, DW099_06240, DW099_06245, DW099_06250, nhaC-15, DW099_06260, DW099_06265, DW099_06270, GCA_900086585_03578, DW099_07580, DW099_07585, DW099_07590, DW099_07595 -> Mixed, incl. Amidohydrolase 3, and Bacterial transcriptional activator domain
DW099_11385, DW099_11390, typA, GCA_900086585_02884, DW099_02890, DW099_02900, DW099_02905, DW099_02910, DW099_02915, DW099_02920, DW099_02925, DW099_06240, DW099_06245, DW099_06250, nhaC-15, DW099_06260, DW099_06265, DW099_06270, GCA_900086585_03578 -> Mixed, incl. Amidohydrolase 3, and Bacterial transcriptional activator domain
DW099_11390, DW099_06240, DW099_06245, DW099_06250, nhaC-15, DW099_06260, DW099_06265, DW099_06270 -> Mixed, incl. Amidohydrolase 3, and Transcriptional regulatory protein, C terminal
DW099_02905, DW099_02910, DW099_02915, DW099_02920, DW099_02925 -> Amidohydrolase 3, and Bacterial transcriptional activator domain
DW099_13785, DW099_13780, DW099_13775, DW099_13770, DW099_07580, DW099_07585, DW099_07590, DW099_07595 -> Mixed, incl. YtcJ like, and Bacterial transcriptional activator domain
DW099_08045, DW099_08050, DW099_08055, DW099_08060, DW099_08065 -> Mixed, incl. Ribonuclease J, domain 2, and Amidase, carbamoylase-type
DW099_15370, DW099_15375, DW099_15380, DW099_15385, GCA_900086585_00091 -> Glyoxalase/Bleomycin resistance protein/Dihydroxybiphenyl dioxygenase, and Alanine transport
DW099_15875, DW099_15880, DW099_15885, DW099_15890, DW099_15900, DW099_15905, DW099_15915, DW099_15920, DW099_15925, DW099_15930, DW099_15935, DW099_15940, DW099_15945, DW099_15950, DW099_15955, DW099_15960, DW099_15965, DW099_15970, DW099_15980 -> Bacterial microcompartment, and Cobalamin adenosyltransferase
DW099_15875, DW099_15880, DW099_15885, DW099_15890, DW099_15900, DW099_15905, DW099_15915, DW099_15925, DW099_15930, DW099_15935 -> Bacterial microcompartment
DW099_15880, DW099_15885, DW099_15890, DW099_15900, DW099_15925 -> CcmK-like superfamily, and Bacterial microcompartment
DW099_15940, DW099_15945, DW099_15950, DW099_15955, DW099_15960 -> Ethanolamine catabolic process, and Ethanolamine ammonia-lyase complex
DW099_16170, DW099_16175, DW099_16180, nhaC-8, DW099_11100, GCA_900086585_00709, DW099_12185, GCA_900086585_01007, DW099_17265, GCA_900086585_01281, DW099_16880, DW099_16870, GCA_900086585_03383, DW099_05420, DW099_05425, DW099_05430, DW099_05435, DW099_05440, DW099_05445, DW099_05450, DW099_05455 -> Mixed, incl. Sodium:neurotransmitter symporter superfamily, and Acetyltransferase (GNAT) domain
DW099_16170, DW099_16175, DW099_16180, nhaC-8, DW099_11100, GCA_900086585_00709, DW099_12185, GCA_900086585_01007, DW099_17265, GCA_900086585_01281, DW099_16880, DW099_16870 -> Sodium:neurotransmitter symporter, and Sodium:dicarboxylate symporter
DW099_16170, DW099_16175, DW099_16180, DW099_16880, DW099_16870 -> Uncharacterized sodium-dependent transporter YocR/YhdH-like
GCA_900086585_03383, DW099_05420, DW099_05425, DW099_05430, DW099_05435 -> Mixed, incl. Fumarylacetoacetase-like, C-terminal, and Chloramphenicol acetyltransferase
DW099_16390, DW099_16395, DW099_16400, DW099_16405, GCA_900086585_00289, DW099_19255, DW099_19245, DW099_19240, DW099_19235, DW099_19230, DW099_03380, DW099_05710 -> Mixed, incl. Protein of unknown function DUF2812, and Transcriptional Coactivator p15 (PC4)
GCA_900086585_00289, DW099_19255, DW099_19245, DW099_19240, DW099_19235, DW099_19230 -> Mixed, incl. Transcriptional Coactivator p15 (PC4), and L-methylmalonyl-CoA metabolic process
